# A0A0G2JWD3
Organism: Rattus norvegicus (translated from human by orthology)
Identifier: A0A0G2JWD3

Regulation collected from pathway and interaction resources:
A6IH00 acts on A0A0G2JWD3 [PhosphoSite; PMID 32298923]
A6IW61 activates A0A0G2JWD3 [PhosphoSite, SIGNOR, iPTMnet; PMID 31009856]
Signalling regulators without a cited paper, each acts on A0A0G2JWD3: A6IC17 [PhosphoSite]
Binding partners, no direction known: A0A8I6GJ22 [HINT, HPRD, SPIKE; PMID 12559969, 33961781, 16189514]; ENSRNOG00000066836 [HINT, HPRD, SPIKE; PMID 12559969, 33961781, 16189514]; Elob [HINT, HPRD, SPIKE; PMID 12559969, 33961781, 16189514]; Eloc [HINT, Lit-BM-17, SPIKE; PMID 12559969, 19159283, 33961781, 21988832, 24337577, 16189514]; Eloc-ps4 [HINT, Lit-BM-17, SPIKE; PMID 12559969, 19159283, 33961781, 21988832, 24337577, 16189514]